# Mycoplasmopsis agalactiae 2463

Carbohydrate-active enzymes of this genome, by CAZy family (locus or protein name [GenBank protein]).
Taxonomy ID: 2110
Lineage: cellular organisms; Bacteria; Bacillati; Mycoplasmatota; Mycoplasmoidales; Metamycoplasmataceae; Mycoplasmopsis
GlycosylTransferases (GT) in 4 proteins

GT2 (4): V3318_00310 [WVV22389.1]; V3318_02605 (fragment) [WVV22061.1]; V3318_02600 [WVV22060.1]; V3318_01630 [WVV22628.1]